Protein lipoylation via endogenous pathway in Rhizobacter koreensis

Class: Protein modification. Proteins placed by automatic annotation (unreviewed entries).

Sub-pathway: protein N(6)-(lipoyl)lysine from octanoyl-[acyl-carrier-protein]
Step 1 of 2: lipoyl(octanoyl) transferase (EC 2.3.1.181). Genes: lipB (HQN59_03820, A0A7Y6NKI2)
  octanoyl-[ACP] + L-lysyl-[protein] = N(6)-octanoyl-L-lysyl-[protein] + holo-[ACP] + H(+) [RHEA:17665]
Step 2 of 2: lipoyl synthase (EC 2.8.1.8). Genes: lipA (HQN59_03825, A0A7Y6NKP8)
  [[Fe-S] cluster scaffold protein carrying a second [4Fe-4S](2+) cluster] + N(6)-octanoyl-L-lysyl-[protein] + 2 oxidized [2Fe-2S]-[ferredoxin] + 2 S-adenosyl-L-methionine + 4 H(+) = [[Fe-S] cluster scaffold protein] + N(6)-[(R)-dihydrolipoyl]-L-lysyl-[protein] + 4 Fe(3+) + 2 hydrogen sulfide + 2 5'-deoxyadenosine + 2 L-methionine + 2 reduced [2Fe-2S]-[ferredoxin] [RHEA:16585]
